Purine salvage in Candidatus Nanosynbacter lyticus TM7x

Genome GCF_000803625.1 (Other_Bacteria); 1 of 5 orthologous groups present.

- HptA, Hypoxanthine-guanine phosphoribosyltransferase (COG0634; EC 2.4.2.8): TM7x_RS01005 (WP_039327039.1, 179 aa)
Not found in this genome: DeoD (COG0813), XapA (COG0005), Apt (COG0503), Hpt1 (COG2236)
